Pathway: Glycine, serine and threonine metabolism - Staphylococcus argenteus
KEGG pathway suh00260
Organism: Staphylococcus argenteus (Prokaryotes > Bacteria > Bacilli > Staphylococcus)
Derived from the reference map by orthology, which does not show that the pathway is active here.
Class: Metabolism > Amino acid metabolism

Threonine biosynthesis, aspartate => homoserine => threonine (module M00018, complete in this genome):
(1) L-Aspartate => 4-Phospho-L-aspartate. ATP + L-Aspartate <=> ADP + 4-Phospho-L-aspartate (R00480, EC 2.7.2.4). Catalysed by aspartate kinase: SAMSHR1132_12340, SAMSHR1132_11720.
(2) 4-Phospho-L-aspartate => L-Aspartate 4-semialdehyde. L-Aspartate 4-semialdehyde + Orthophosphate + NADP+ <=> 4-Phospho-L-aspartate + NADPH + H+ (R02291, EC 1.2.1.11). Catalysed by aspartate-semialdehyde dehydrogenase: SAMSHR1132_12350.
(3) L-Aspartate 4-semialdehyde <=> L-Homoserine. L-Homoserine + NAD+ <=> L-Aspartate 4-semialdehyde + NADH + H+ (R01773, EC 1.1.1.3). Catalysed by homoserine dehydrogenase: SAMSHR1132_11730. Alternatively: L-Homoserine + NADP+ <=> L-Aspartate 4-semialdehyde + NADPH + H+ (R01775, EC 1.1.1.3). Catalysed by homoserine dehydrogenase: SAMSHR1132_11730.
(4) L-Homoserine => O-Phospho-L-homoserine. ATP + L-Homoserine <=> ADP + O-Phospho-L-homoserine (R01771, EC 2.7.1.39). Catalysed by homoserine kinase: SAMSHR1132_11750.
(5) O-Phospho-L-homoserine => L-Threonine. O-Phospho-L-homoserine + H2O <=> L-Threonine + Orthophosphate (R01466, EC 4.2.3.1). Catalysed by threonine synthase: SAMSHR1132_11740.

Betaine biosynthesis, choline => betaine (module M00555, complete in this genome):
(1) Choline => Betaine aldehyde. Choline + Acceptor <=> Betaine aldehyde + Reduced acceptor (R01025, EC 1.1.99.1). Catalysed by choline dehydrogenase: SAMSHR1132_24270.
(2) Betaine aldehyde => Betaine. Betaine aldehyde + NAD+ + H2O <=> Betaine + NADH + 2 H+ (R02565, EC 1.2.1.8). Catalysed by betaine-aldehyde dehydrogenase: SAMSHR1132_24280. Alternatively: Betaine aldehyde + NADP+ + H2O <=> Betaine + NADPH + 2 H+ (R02566, EC 1.2.1.8). Catalysed by betaine-aldehyde dehydrogenase: SAMSHR1132_24280.

Glycine cleavage system (module M00621, complete in this genome):
(1) Glycine + Lipoylprotein <=> [Protein]-S8-aminomethyldihydrolipoyllysine + CO2 (R03425, EC 1.4.4.2). Catalysed by glycine cleavage system P protein (glycine dehydrogenase) subunit 1: SAMSHR1132_13760; glycine cleavage system P protein (glycine dehydrogenase) subunit 2: SAMSHR1132_13750.
(2) [Protein]-S8-aminomethyldihydrolipoyllysine + Tetrahydrofolate <=> Dihydrolipoylprotein + 5,10-Methylenetetrahydrofolate + Ammonia (R04125, EC 2.1.2.10). Catalysed by glycine cleavage system T protein (aminomethyltransferase): SAMSHR1132_13770.
(3) Dihydrolipoylprotein => Lipoylprotein. Dihydrolipoylprotein + NAD+ <=> Lipoylprotein + NADH + H+ (R03815, EC 1.8.1.4). Catalysed by dihydrolipoyl dehydrogenase: SAMSHR1132_09430, SAMSHR1132_13590.
(4) From the substrate of step 2: Glycine + Tetrahydrofolate => Ammonia + 5,10-Methylenetetrahydrofolate. Glycine + Tetrahydrofolate + NAD+ <=> 5,10-Methylenetetrahydrofolate + Ammonia + CO2 + NADH + H+ (R01221, EC 1.4.1.27). Catalysed by glycine cleavage system P protein (glycine dehydrogenase) subunit 1: SAMSHR1132_13760; glycine cleavage system P protein (glycine dehydrogenase) subunit 2: SAMSHR1132_13750; dihydrolipoyl dehydrogenase: SAMSHR1132_09430, SAMSHR1132_13590; glycine cleavage system T protein (aminomethyltransferase): SAMSHR1132_13770; glycine cleavage system H protein: SAMSHR1132_07570.

Further reactions:
Glycine <=> L-Serine. 5,10-Methylenetetrahydrofolate + Glycine + H2O <=> Tetrahydrofolate + L-Serine (R00945, EC 2.1.2.1). Catalysed by glycine hydroxymethyltransferase: SAMSHR1132_19360.
L-Serine => Pyruvate. L-Serine <=> Pyruvate + Ammonia (R00220, EC 4.3.1.17, 4.3.1.19). Catalysed by L-serine dehydratase: SAMSHR1132_23510, SAMSHR1132_23500; threonine dehydratase: SAMSHR1132_12790, SAMSHR1132_18840.
3-Phospho-D-glycerate <=> 3-Phosphonooxypyruvate. 3-Phospho-D-glycerate + NAD+ <=> 3-Phosphonooxypyruvate + NADH + H+ (R01513, EC 1.1.1.95). Catalysed by D-3-phosphoglycerate dehydrogenase / 2-oxoglutarate reductase: SAMSHR1132_15740.
L-Cystathionine <=> L-Cysteine. L-Cystathionine + H2O <=> L-Cysteine + Ammonia + 2-Oxobutanoate (R01001, EC 4.4.1.1). Catalysed by cystathionine gamma-lyase / homocysteine desulfhydrase: SAMSHR1132_04050.
L-Threonine <=> Glycine. L-Threonine <=> Glycine + Acetaldehyde (R00751, EC 4.1.2.48). Catalysed by threonine aldolase: SAMSHR1132_11610.
Glycine <=> L-2-Amino-3-oxobutanoic acid. Acetyl-CoA + Glycine <=> CoA + L-2-Amino-3-oxobutanoic acid (R00371, EC 2.3.1.29). Catalysed by glycine C-acetyltransferase: SAMSHR1132_04940.
Glycine <=> L-Allothreonine. L-Allothreonine <=> Glycine + Acetaldehyde (R06171, EC 4.1.2.48). Catalysed by threonine aldolase: SAMSHR1132_11610.
L-Threonine => 2-Oxobutanoate. L-Threonine <=> 2-Oxobutanoate + Ammonia (R00996, EC 4.3.1.19). Catalysed by threonine dehydratase: SAMSHR1132_12790, SAMSHR1132_18840.
L-Serine => L-Tryptophan. L-Serine + Indoleglycerol phosphate <=> L-Tryptophan + D-Glyceraldehyde 3-phosphate + H2O (R02722, EC 4.2.1.20). Catalysed by tryptophan synthase alpha chain: SAMSHR1132_12160; tryptophan synthase beta chain: SAMSHR1132_12150.
D-Glycerate => 2-Phospho-D-glycerate. D-Glycerate + ATP <=> 2-Phospho-D-glycerate + ADP (R08572, EC 2.7.1.165). Catalysed by glycerate 2-kinase: SAMSHR1132_06870, SAMSHR1132_22600.
2-Phospho-D-glycerate <=> 3-Phospho-D-glycerate (R01518, EC 5.4.2.11, 5.4.2.12). Catalysed by 2,3-bisphosphoglycerate-dependent phosphoglycerate mutase: SAMSHR1132_22450, SAMSHR1132_03480; 2,3-bisphosphoglycerate-independent phosphoglycerate mutase: SAMSHR1132_07210.

Modules complete in this genome:
Threonine biosynthesis, aspartate => homoserine => threonine (M00018)
Betaine biosynthesis, choline => betaine (M00555)
Glycine cleavage system (M00621)
